Pyruvate metabolism in Brachyspira aalborgi PC390II
Subsystem of AGORA2 Brachyspira aalborgi PC390II, a genome-scale metabolic model of Brachyspira aalborgi PC390II, version 2.01. It holds 13 reactions and 19 genes.

- Acetaldehyde + CoA + NAD+ <=> Acetyl-CoA + H+ + NADH in the cytosol. acetaldehyde dehydrogenase (acetylating) (EC 1.2.1.10), encoded by Brachyspira_aalborgi_PC390II__.RAST.CDS.1816.
- Acetyl-CoA + Carboxybiotin-carboxyl-carrier protein => Holocarboxylase (biotin covalent bound to Lys residue of apoC) + Malonyl-CoA in the cytosol. Acetyl-CoA:carbon-dioxide ligase (ADP-forming) (EC 6.4.1.2), encoded by Brachyspira_aalborgi_PC390II__.RAST.CDS.1434 and Brachyspira_aalborgi_PC390II__.RAST.CDS.1434.
- Acetyl-CoA + CO2 + Reduced ferredoxin <=> CoA + Oxidized ferredoxin + H+ + Pyruvate in the cytosol. Pyruvate-flavodoxin oxidoreductase (EC 1.2.7.-) (EC 1.2.7.1), encoded by Brachyspira_aalborgi_PC390II__.RAST.CDS.2496 or Brachyspira_aalborgi_PC390II__.RAST.CDS.2497 or Brachyspira_aalborgi_PC390II__.RAST.CDS.2497 or Brachyspira_aalborgi_PC390II__.RAST.CDS.2496.
- Acetyl-CoA + phosphate <=> Acetyl phosphate + CoA in the cytosol. phosphotransacetylase (EC 2.3.1.8), encoded by Brachyspira_aalborgi_PC390II__.RAST.CDS.2550.
- Acetate + ATP <=> Acetyl phosphate + ADP in the cytosol. acetate kinase (EC 2.7.2.1), encoded by Brachyspira_aalborgi_PC390II__.RAST.CDS.969.
- D-Glyceraldehyde + H+ + NADH <=> Glycerol + NAD+ in the cytosol. alcohol dehydrogenase (glycerol) (EC 1.1.1.1), encoded by Brachyspira_aalborgi_PC390II__.RAST.CDS.2035 or Brachyspira_aalborgi_PC390II__.RAST.CDS.1816 or Brachyspira_aalborgi_PC390II__.RAST.CDS.1158 or Brachyspira_aalborgi_PC390II__.RAST.CDS.979.
- butanol + NAD+ <=> Butanal + H+ + NADH in the cytosol. alcohol dehydrogenase (butanol) (EC 1.1.1.-), encoded by Brachyspira_aalborgi_PC390II__.RAST.CDS.757 and unknown gene.
- glycerone + Phosphoenolpyruvate => Dihydroxyacetone phosphate + Pyruvate in the cytosol. Dihydroxyacetone phosphotransferase (EC 2.7.1.121), encoded by Brachyspira_aalborgi_PC390II__.RAST.CDS.1667 or Brachyspira_aalborgi_PC390II__.RAST.CDS.1667 or Brachyspira_aalborgi_PC390II__.RAST.CDS.1667 or Brachyspira_aalborgi_PC390II__.RAST.CDS.1668 or Brachyspira_aalborgi_PC390II__.RAST.CDS.1667 or Brachyspira_aalborgi_PC390II__.RAST.CDS.1669.
- 2 Ferricytochrome c + L-lactate => 2 Ferrocytochrome C + 2 H+ + Pyruvate in the cytosol. L-Lactate dehydrogenase, irreversible, encoded by Brachyspira_aalborgi_PC390II__.RAST.CDS.1386 or Brachyspira_aalborgi_PC390II__.RAST.CDS.1566 or Brachyspira_aalborgi_PC390II__.RAST.CDS.644 or Brachyspira_aalborgi_PC390II__.RAST.CDS.2266.
- L-lactate + Ubiquinone-8 => Pyruvate + Ubiquinol-8 in the cytosol. L-Lactate dehydrogenase (ubiquinone) (EC 1.1.2.3), encoded by Brachyspira_aalborgi_PC390II__.RAST.CDS.644 or Brachyspira_aalborgi_PC390II__.RAST.CDS.2266 or Brachyspira_aalborgi_PC390II__.RAST.CDS.1386 or Brachyspira_aalborgi_PC390II__.RAST.CDS.1566.
- L-lactate + Menaquinone 8 => Menaquinol 8 + Pyruvate in the cytosol. L-Lactate dehydrogenase (menaquinone) (EC 1.1.2.3), encoded by Brachyspira_aalborgi_PC390II__.RAST.CDS.644 or Brachyspira_aalborgi_PC390II__.RAST.CDS.2266 or Brachyspira_aalborgi_PC390II__.RAST.CDS.1386 or Brachyspira_aalborgi_PC390II__.RAST.CDS.1566.
- H2O + (R)-S-lactoylglutathionate(1-) => Reduced glutathione + H+ + D-lactate in the cytosol. Hydroxyacylglutathione Hydrolase (EC 3.1.2.6), encoded by Brachyspira_aalborgi_PC390II__.RAST.CDS.2002.
- Reduced glutathione + methylglyoxal => (R)-S-lactoylglutathionate(1-) in the cytosol. Lactoylglutathione Lyase (EC 4.4.1.5), encoded by Brachyspira_aalborgi_PC390II__.RAST.CDS.227.

Genes: Brachyspira_aalborgi_PC390II__.RAST.CDS.1816, Brachyspira_aalborgi_PC390II__.RAST.CDS.1434, Brachyspira_aalborgi_PC390II__.RAST.CDS.969, Brachyspira_aalborgi_PC390II__.RAST.CDS.2035, Brachyspira_aalborgi_PC390II__.RAST.CDS.1158, Brachyspira_aalborgi_PC390II__.RAST.CDS.979, Brachyspira_aalborgi_PC390II__.RAST.CDS.757, Brachyspira_aalborgi_PC390II__.RAST.CDS.1667, Brachyspira_aalborgi_PC390II__.RAST.CDS.1668, Brachyspira_aalborgi_PC390II__.RAST.CDS.1669, Brachyspira_aalborgi_PC390II__.RAST.CDS.2002, Brachyspira_aalborgi_PC390II__.RAST.CDS.227, Brachyspira_aalborgi_PC390II__.RAST.CDS.1386, Brachyspira_aalborgi_PC390II__.RAST.CDS.1566, Brachyspira_aalborgi_PC390II__.RAST.CDS.644, Brachyspira_aalborgi_PC390II__.RAST.CDS.2266, Brachyspira_aalborgi_PC390II__.RAST.CDS.2496, Brachyspira_aalborgi_PC390II__.RAST.CDS.2497, Brachyspira_aalborgi_PC390II__.RAST.CDS.2550